Organism: Oryza sativa Kitaake
Source: MapMan bin assignment (PLAZA 5.0)

Genes assigned to this bin (1):
- OsKitaake03g163800

MapMan bin: RNA processing > pre-mRNA splicing > U12-type-intron-specific minor spliceosome > U11/U12 small nuclear ribonucleoprotein particle (snRNP) > protein factor (U11/U12-65K)
Identifier: 16.2.4.2.4
Parent bin: RNA processing > pre-mRNA splicing > U12-type-intron-specific minor spliceosome > U11/U12 small nuclear ribonucleoprotein particle (snRNP)
